Protein lipoylation via endogenous pathway in Tissierella pigra

Class: Protein modification. Proteins placed by automatic annotation (unreviewed entries).

Sub-pathway: protein N(6)-(lipoyl)lysine from octanoyl-[acyl-carrier-protein]
Step 2 of 2: lipoyl synthase (EC 2.8.1.8). Genes: lipA (FYJ83_06715, A0A6N7XZE7)
  [[Fe-S] cluster scaffold protein carrying a second [4Fe-4S](2+) cluster] + N(6)-octanoyl-L-lysyl-[protein] + 2 oxidized [2Fe-2S]-[ferredoxin] + 2 S-adenosyl-L-methionine + 4 H(+) = [[Fe-S] cluster scaffold protein] + N(6)-[(R)-dihydrolipoyl]-L-lysyl-[protein] + 4 Fe(3+) + 2 hydrogen sulfide + 2 5'-deoxyadenosine + 2 L-methionine + 2 reduced [2Fe-2S]-[ferredoxin] [RHEA:16585]
